Galactose metabolism in Nocardioides iriomotensis

Class: Carbohydrate metabolism. Proteins placed by automatic annotation (unreviewed entries).

Member: UDP-glucose 4-epimerase (EC 5.1.3.2). Genes: galE (ETU37_09390, A0A4Q5J438), galE (ETU37_01860, A0A4Q5J8N8)
  UDP-alpha-D-glucose = UDP-alpha-D-galactose [RHEA:22168]
